Organism: Sorghum bicolor
Source: MapMan bin assignment (PLAZA 5.0)

Genes assigned to this bin (1):
- LOC8054213 (T-complex protein 1 subunit gamma)

MapMan bin: Cytoskeleton organisation > actin and tubulin folding > CCT chaperonin folding complex > subunit gamma (CCT3)
Identifier: 20.3.1.3
Parent bin: Cytoskeleton organisation > actin and tubulin folding > CCT chaperonin folding complex
